A KEGG organism pathway
Organism: Yersinia kristensenii (Prokaryotes > Bacteria > Enterobacteria > Yersinia)
The steps and any description are KEGG's general ones. This genome's genes are matched to them by orthology.

[Reactions]
* L-Arginine <=> D-Arginine (R00567, EC 5.1.1.10). Catalysed by amino-acid racemase: HRD70_11380.
* L-Alanine <=> D-Alanine (R00401, EC 5.1.1.1). Catalysed by alanine racemase: dadX (HRD70_16205), alr (HRD70_02455).
* D-Alanine => D-Alanyl-D-alanine. ATP + 2 D-Alanine <=> ADP + Orthophosphate + D-Alanyl-D-alanine (R01150, EC 6.3.2.4). Catalysed by D-alanine-D-alanine ligase: HRD70_08285, ddlA (HRD70_21680).
* L-Glutamine <=> D-Glutamine (R00579, EC 5.1.1.10). Catalysed by amino-acid racemase: HRD70_11380.
* D-Glutamine => D-Glutamate. D-Glutamine + H2O <=> D-Glutamate + Ammonia (R01579, EC 3.5.1.2). Catalysed by glutaminase: glsA (HRD70_17245), glsB (HRD70_00775), glsA (HRD70_01715).
* D-Glutamate => UDP-N-acetylmuramoyl-L-alanyl-D-glutamate. ATP + UDP-N-acetylmuramoyl-L-alanine + D-Glutamate <=> ADP + Orthophosphate + UDP-N-acetylmuramoyl-L-alanyl-D-glutamate (R02783, EC 6.3.2.9). Catalysed by UDP-N-acetylmuramoylalanine--D-glutamate ligase: murD (HRD70_08265).
* N-Acetyl-D-glutamate <=> N-Acetyl-L-glutamate (R13097, EC 5.1.1.25). Catalysed by L-Ala-D/L-Glu epimerase / N-acetyl-D-glutamate racemase: ycjG (HRD70_15105).
* L-Glutamate <=> D-Glutamate (R00260, EC 5.1.1.3). Catalysed by glutamate racemase: murI (HRD70_05185).
* L-Serine <=> D-Serine (R00589, EC 5.1.1.10). Catalysed by amino-acid racemase: HRD70_11380.
* D-Serine <=> Pyruvate. D-Serine <=> Pyruvate + Ammonia (R00221, EC 4.3.1.18). Catalysed by D-serine dehydratase: HRD70_08915.
* L-Ornithine <=> D-Ornithine (R00672, EC 5.1.1.10). Catalysed by amino-acid racemase: HRD70_11380.
* D-Phenylalanine => Phenylpyruvate. D-Phenylalanine + H2O + Quinone <=> Phenylpyruvate + Ammonia + Hydroquinone (R01374, EC 1.4.5.1). Catalysed by D-amino-acid dehydrogenase: HRD70_16210.
* L-Cysteine <=> D-Cysteine (R00903, EC 5.1.1.10). Catalysed by amino-acid racemase: HRD70_11380.
* D-Cysteine => Pyruvate. D-Cysteine + H2O <=> Hydrogen sulfide + Ammonia + Pyruvate (R01874, EC 4.4.1.15). Catalysed by D-cysteine desulfhydrase: HRD70_17735.
* LL-2,6-Diaminoheptanedioate <=> meso-2,6-Diaminoheptanedioate (R02735, EC 5.1.1.7). Catalysed by diaminopimelate epimerase: dapF (HRD70_05515).
* meso-2,6-Diaminoheptanedioate => L-Lysine. meso-2,6-Diaminoheptanedioate <=> L-Lysine + CO2 (R00451, EC 4.1.1.20). Catalysed by diaminopimelate decarboxylase: lysA (HRD70_00225).
* L-Lysine <=> D-Lysine (R00460, EC 5.1.1.10). Catalysed by amino-acid racemase: HRD70_11380.

This pathway is D-Amino acid metabolism - Yersinia kristensenii.
KEGG pathway yki00470
Class: Metabolism > Metabolism of other amino acids
